UMP biosynthesis via salvage pathway in Weissella soli

Class: Pyrimidine metabolism. Proteins placed by automatic annotation (unreviewed entries).

Sub-pathway: UMP from uracil
Step 1 of 1: uracil phosphoribosyltransferase (EC 2.4.2.9). Genes: upp (DFP99_0996, A0A288Q9M2)
  UMP + diphosphate = 5-phospho-alpha-D-ribose 1-diphosphate + uracil [RHEA:13017]

Sub-pathway: UMP from uridine
Step 1 of 1: uridine/cytidine kinase (EC 2.7.1.48). Genes: udk (DFP99_0243, A0A288Q8U8)
  cytidine + ATP = CMP + ADP + H(+) [RHEA:24674]
  uridine + ATP = UMP + ADP + H(+) [RHEA:16825]
